UDP-N-acetyl-alpha-D-glucosamine biosynthesis in Paraburkholderia caffeinitolerans

Class: Nucleotide-sugar biosynthesis. Proteins placed by automatic annotation (unreviewed entries).

Sub-pathway: UDP-N-acetyl-alpha-D-glucosamine from N-acetyl-alpha-D-glucosamine 1-phosphate
Step 1 of 1: UDP-N-acetylglucosamine diphosphorylase (EC 2.7.7.23); glucosamine-1-phosphate N-acetyltransferase (EC 2.3.1.157). Genes: glmU (LMG28688_00966, A0A6J5FGU1)
  N-acetyl-alpha-D-glucosamine 1-phosphate + UTP + H(+) = UDP-N-acetyl-alpha-D-glucosamine + diphosphate [RHEA:13509]
  alpha-D-glucosamine 1-phosphate + acetyl-CoA = N-acetyl-alpha-D-glucosamine 1-phosphate + CoA + H(+) [RHEA:13725]
